Target: Cox19
Organism: Mus musculus (translated from human by orthology)
Evidence: text mining, prediction, high-throughput screens or automatic expansion of pathway diagrams; not curated as such by hand
Identifier: Q8K0C8
Protein name: Cytochrome c oxidase assembly protein COX19

Text-mined or predicted regulation:
- Transcription factors without a cited paper, each regulates transcription of Cox19: Cebpa, Ctcf, Esr1, Ets1, Fos, Hnf4a, Mitf, Spi1, Stat1, Tfap2c, Vdr [PAZAR, DoRothEA confidence D]; Egr1 [ENCODE-proximal, PAZAR, DoRothEA confidence D]; Mbd1 [ReMap, DoRothEA confidence D]; Srf [ENCODE-proximal]